Organism: Magnolia biondii
Source: MapMan bin assignment (PLAZA 5.0)

Genes assigned to this bin (2):
- MBI14_g19459_MAGBIO
- MBI15_g40529_MAGBIO

MapMan bin: Cytoskeleton organisation > microtubular network > microtubule Tubulin heterodimer formation > Augmin gamma-Tubulin Ring Complex recruiting complex > component AUG1
Identifier: 20.1.2.2.1
Parent bin: Cytoskeleton organisation > microtubular network > microtubule Tubulin heterodimer formation > Augmin gamma-Tubulin Ring Complex recruiting complex
